Pathway: Pentose and glucuronate interconversions - Bartonella quintana RM-11
KEGG pathway bqr00040
Organism: Bartonella quintana RM-11 (Prokaryotes > Bacteria > Alphaproteobacteria > Bartonella)
Genes are placed on KEGG's reference pathway by orthology. The organism may not use every step.
Class: Metabolism > Carbohydrate metabolism

## Reactions
D-Glucose 1-phosphate => UDP-glucose. UTP + D-Glucose 1-phosphate <=> Diphosphate + UDP-glucose (R00289, EC 2.7.7.9). Catalysed by UTP--glucose-1-phosphate uridylyltransferase: RM11_0154.
D-Ribulose 5-phosphate <=> D-Xylulose 5-phosphate (R01529, EC 5.1.3.1). Catalysed by ribulose-phosphate 3-epimerase: RM11_0705.
